# Photosynthesis - Prevotella mikamonis GTC17253
KEGG pathway pmik00195
Organism: Prevotella mikamonis GTC17253
The steps and any description are KEGG's general ones. This genome's genes are matched to them by orthology.
Only part of this genome's gene assignments is listed here.
Class: Metabolism > Energy metabolism

[Genes]
- atpA (GTC17253_05330): F-type H+/Na+-transporting ATPase subunit alpha [K02111; EC 7.1.2.2, 7.2.2.1]
